thiamine formation from pyrithiamine and oxythiamine (yeast) in Hapterophycus canaliculatus
Subsystem of phaeogem Hapterophycus canaliculatus MALE, a genome-scale metabolic model of Hapterophycus canaliculatus. It holds 4 reactions and 5 genes.

- ATP + 4-amino-2-methyl-5-pyrimidinemethanol → H+ + ADP + 4-amino-2-methyl-5-(phosphooxymethyl)pyrimidine in the cytosol. ATP:4-amino-5-hydroxymethyl-2-methylpyrimidine 5-phosphotransferase, encoded by (H_canaliculatus_M_contigs29993_2_1 and H_canaliculatus_M_contigs3730_1_1) or (H_canaliculatus_M_contigs1307_1_1) or (H_canaliculatus_M_contigs3730_1_1).
- 4-amino-2-methyl-5-(phosphooxymethyl)pyrimidine + ATP → 4-amino-2-methyl-5-(diphosphooxymethyl)pyrimidine + ADP in the cytosol. ATP:4-amino-2-methyl-5-phosphomethylpyrimidine phosphotransferase, encoded by (H_canaliculatus_M_contigs29993_2_1 and H_canaliculatus_M_contigs3730_1_1) or (H_canaliculatus_M_contigs1307_1_1) or (H_canaliculatus_M_contigs3730_1_1).
- 4-methyl-5-(2-phosphooxyethyl)thiazole + 4-amino-2-methyl-5-(diphosphooxymethyl)pyrimidine + H+ → thiamine phosphate + diphosphate in the cytosol. 2-Methyl-4-amino-5-hydroxymethylpyrimidine-diphosphate:4-methyl-5-, encoded by (H_canaliculatus_M_contigs3730_1_1) or (H_canaliculatus_M_contigs7769_1_1) or (H_canaliculatus_M_contigs29993_2_1).
- ATP + 5-(2-hydroxyethyl)-4-methylthiazole → H+ + ADP + 4-methyl-5-(2-phosphooxyethyl)thiazole in the cytosol. ATP:4-methyl-5-(2-hydroxyethyl)-thiazole 2-phosphotransferase, encoded by H_canaliculatus_M_contigs18457_1_2.